Organism: Musa balbisiana
Source: MbalbisianaCyc enzyme list, placed on PMN pathways by enzyme name (computationally predicted pathway/genome database)

Reactions in order:
1. a very-long-chain fatty acyl-CoA + NADPH + H+ => a very-long-chain fatty aldehyde + coenzyme A + NADP+ (EC 1.2.1)
   no enzyme is linked to this step in the database
2. a very-long-chain fatty aldehyde => an alkane + carbon monoxide (EC 4.1.99.5)
   enzyme: fatty aldehyde decarbonylase, encoded by ITC1587_BCHR9_G26192, ITC1587_BCHR3_G05244, ITC1587_BCHRUN_RANDOM_G37675, ITC1587_BCHRUN_RANDOM_G38770, ITC1587_BCHR11_G33583, ITC1587_BCHR11_G33940, ITC1587_BCHR1_G01388, ITC1587_BCHR1_G01790
3. an alkane => a secondary alcohol
   no enzyme is linked to this step in the database
4. a secondary alcohol + an oxidized electron carrier => a ketone + a reduced two electron carrier (EC 1.1.99)
   no enzyme is linked to this step in the database
5. a very-long-chain fatty acyl-CoA + 2 NADPH + 2 H+ => a very-long-chain fatty alcohol + 2 NADP+ + coenzyme A (EC 1.2.1)
   no enzyme is linked to this step in the database
6. a very-long-chain fatty alcohol + a long-chain fatty acyl-CoA => a wax ester + coenzyme A (EC 2.3.1.75)
   no enzyme is linked to this step in the database

Genes (8): ITC1587_BCHR9_G26192, ITC1587_BCHR3_G05244, ITC1587_BCHRUN_RANDOM_G37675, ITC1587_BCHRUN_RANDOM_G38770, ITC1587_BCHR11_G33583, ITC1587_BCHR11_G33940, ITC1587_BCHR1_G01388, ITC1587_BCHR1_G01790

This is the pathway cuticular wax biosynthesis

Identifier: PWY-282
Pathway class: Epidermal Structures; Fatty Acid and Lipid Biosynthesis
Linked pathways: a very-long-chain fatty acyl-CoA -> very long chain fatty acid biosynthesis I
Evidence in the reference record: experimental
References: PMID 10330468, 16980563, 18621978, 17905869

Summary (from the reference record of this pathway):
Above-ground epidermal surfaces of vascular plants are covered by a lipophilic layer known as the cuticle. Plant cuticles are composed of cutin (cutin biosynthesis) and cuticular wax. The major components of cuticular wax are very long chain fatty acids (chain length is greater than 18 carbon) and very long chain fatty acid derived aldehydes, alkanes, secondary alcohols, ketones, primary alcohols, and wax esters. The composition of cuticular wax varies among species and even within species in different tissues and at different developmental stages.
